AGORA2 Streptococcus massiliensis DSM 18628, a genome-scale metabolic model of Streptococcus massiliensis DSM 18628: subsystems with one or two reactions

- (S)-2-Acetolactate + H+ → (R)-Acetoin + CO2 in the cytosol. acetolactate decarboxylase (EC 4.1.1.5), encoded by A3I3_RS0105235.
- (R)-Acetoin + CoA + NAD+ ⇌ Acetaldehyde + Acetyl-CoA + H+ + NADH in the cytosol. acetoin dehydrogenase complex (EC 2.3.1.190), encoded by A3I3_RS0102995 and A3I3_RS0102985 and A3I3_RS0102990 and A3I3_RS0102980.
Subsystem: Butanoate metabolism

- acyl carrier protein + Acetyl-CoA ⇌ Acetyl-ACP + CoA in the cytosol. Acetyl Coenzyme A Acp Transacylase (EC 2.3.1.38), encoded by A3I3_RS0102380 and A3I3_RS0102355.
- acyl carrier protein + Malonyl-CoA ⇌ CoA + Malonyl-[acyl-carrier protein] in the cytosol. Malonyl Coenzyme A-Acp Transacylase (EC 2.3.1.85), encoded by A3I3_RS0102370.
Subsystem: Fatty acid oxidation

- L-aspartate + H+ → beta-alanine + CO2 in the cytosol. Aspartate 1-Decarboxylase (EC 4.1.1.11, 4.1.1.15), no gene assigned.
Subsystem: Beta-alanine metabolism

- Holocarboxylase (biotin covalent bound to Lys residue of apoC) + ATP + Bicarbonate → ADP + Carboxybiotin-carboxyl-carrier protein + H+ + phosphate in the cytosol. biotin-carboxyl-carrier-protein:carbon-dioxide ligase (ADP-forming), encoded by unknown gene and A3I3_RS0102395 and A3I3_RS0108615 and A3I3_RS0102385.
Subsystem: Biotin metabolism

- Coproporphyrinogen III + 2 H+ + O2 → 2 CO2 + 2 H2O + Protoporphyrinogen IX in the cytosol. Coproporphyrinogen Oxidase (O2 Required) (EC 1.3.3.3), encoded by A3I3_RS0104190.
Subsystem: Heme synthesis

- dTTP + D-Glucose 1-phosphate + H+ → dTDP-glucose(2-) + Diphosphate in the cytosol. Glucose-1-Phosphate Thymidylyltransferase (EC 2.7.7.24), encoded by A3I3_RS0108810.
- dTDP-glucose(2-) → dTDP-4-dehydro-6-deoxy-alpha-D-glucose(2-) + H2O in the cytosol. DTDPglucose 4, 6-Dehydratase (EC 4.2.1.46), encoded by A3I3_RS0108820.
Subsystem: Nucleotide sugar metabolism

- glucosyl-galactosyl-glucosyl-inner core oligosaccharide lipid A + UDPglucose → glucosyl-glucosyl-galactosyl-glucosyl-inner core oligosaccharide lipid A + H+ + UDP in the cytosol. glucosyltransferase III (LPS core synthesis) (EC 2.4.1.-), encoded by A3I3_RS0106185.
- dTDP-4-dehydro-6-deoxy-L-mannose(2-) + H+ + NADPH ⇌ dTDP-L-rhamnose + NADP+ in the cytosol. dTDP-4-dehydrorhamnose reductase, reversible (EC 1.1.1.133), encoded by A3I3_RS0107075.
Subsystem: Lipopolysaccharide biosynthesis

- ATP + L-glutamate + tRNA (Glu) → AMP + L-Glutamyl-tRNA(Glu) + Diphosphate in the cytosol. Glutamyl-tRNA synthetase (EC 6.1.1.17), encoded by A3I3_RS0104445.
Subsystem: tRNA Charging

- CO2 + H2O ⇌ H+ + Bicarbonate in the cytosol. Carboxylic Acid Dissociation (EC 4.2.1.1), encoded by A3I3_RS0104450.
Subsystem: Miscellaneous

- H2O + L-Histidinol phosphate → L-Histidinol + phosphate in the cytosol. histidinol-phosphatase (EC 3.1.3.15), encoded by A3I3_RS0105475.
Subsystem: Histidine metabolism

- 2-phosphonatoglycolate(3-) + H2O → glycolate + phosphate in the cytosol. Phosphoglycolate Phosphatase (EC 3.1.3.18), encoded by A3I3_RS0103185.
Subsystem: Glyoxylate and dicarboxylate metabolism

- H2O + Diphosphate → H+ + 2 phosphate in the cytosol. Inorganic Diphosphatase (EC 3.6.1.1), encoded by A3I3_RS0104860.
Subsystem: Oxidative phosphorylation

- ATP + Lipoate ⇌ lipoyl-AMP(1-) + Diphosphate in the cytosol. RE1944 (EC 2.3.1.65), encoded by A3I3_RS0103000.
Subsystem: Lipoate metabolism

- 2 H+ + 2 superoxide → Hydrogen peroxide + O2 in the cytosol. Superoxide Dismutase (EC 1.15.1.1), encoded by A3I3_RS0103120.
- Hydrogen peroxide + Reduced thioredoxin → 2 H2O + Oxidized thioredoxin in the cytosol. hydrogen peroxide reductase (thioredoxin) (EC 1.11.1.7), encoded by A3I3_RS0106240.
Subsystem: ROS detoxification

- ATP + L-cysteine + 1-deoxy-D-xylulose 5-phosphate + L-tyrosine → 4-Hydroxy-benzyl alcohol + 4-Methyl-5-(2-phosphoethyl)-thiazole + L-alanine + AMP + CO2 + H2O + H+ + Diphosphate in the cytosol. thiazole phosphate synthesis, encoded by unknown genes and A3I3_RS0102770 and unknown gene.
- ATP + Thiamin → AMP + H+ + Thiamine diphosphate in the cytosol. Thiamin Pyrophosphokinase (Ec 2.7.6.2), encoded by A3I3_RS0101810.
Subsystem: Thiamine metabolism

- H2O + Peptide-L-methionine + Oxidized thioredoxin ⇌ Peptide-L-methionine (R)-S-oxide + Reduced thioredoxin in the cytosol. Peptide-methionine thioredoxin-disulfide S-oxidoreductase, encoded by A3I3_RS0103060 or A3I3_RS10370 or A3I3_RS0109160.
Subsystem: Others

- H+ + NADPH + Oxidized thioredoxin ⇌ NADP+ + Reduced thioredoxin in the cytosol. Thioredoxin reductase (EC 1.8.1.9), encoded by A3I3_RS0105440 or A3I3_RS0105635.
Subsystem: Sulfur metabolism

- ATP + D-glycerate → 3-Phospho-D-glycerate + ADP + H+ in the cytosol. ATP:(R)-Glycerate 3-Phosphotransferase Ec:2.7.1.31, encoded by A3I3_RS0108565.
Subsystem: Unassigned